One subsystem of EMBL GEMs Marinobacter daqiaonensis CGMCC 1 9167, a genome-scale metabolic model of Marinobacter daqiaonensis CGMCC 1 9167: 5 reactions and 3 genes.
The model file names no subsystems; reactions are grouped by the subsystem or pathway that their identifiers have in BiGG, VMH, KEGG or MetaCyc, so a group may be only a fragment of its pathway.

- (R)-2,3-Dihydroxy-3-methylpentanoate -> H2O + R 2 Oxo 3 methylpentanoate in the cytosol. Dihydroxy acid dehydratase  2 3 dihydroxy 3 methylpentanoate, no gene assigned.
- H2O + L-Isoleucine + NAD+ <-> H+ + NADH + Ammonium + R 2 Oxo 3 methylpentanoate in the cytosol. Isoleucine dehydrogenase (EC 1.4.1.20, 1.4.1.9), encoded by WP_092011032.1.
- L-Glutamate + 3-(Imidazol-4-yl)-2-oxopropyl phosphate -> 2-Oxoglutarate + H+ + L-Histidinol phosphate in the cytosol. Histidinol phosphate transaminase (EC 2.6.1.9), encoded by WP_092008364.1.
- Reduced thioredoxin + L Methionine S oxide -> H2O + L-Methionine + Oxidized thioredoxin in the cytosol. L methionine S oxide reductase  trdrd (EC 1.8.4.13, 1.8.4.14), encoded by WP_092015141.1.
- Hydrogen peroxide + L-Methionine -> H2O + L Methionine S oxide in the cytosol. L methionine S oxide reductase  H2O2, encoded by WP_092015141.1.

Genes: WP_092008364.1, WP_092011032.1, WP_092015141.1

Subsystem: Amino acids and related molecules